IMP biosynthesis via de novo pathway in Polaribacter aquimarinus

Class: Purine metabolism. Proteins placed by automatic annotation (unreviewed entries).

Sub-pathway: IMP from 5-formamido-1-(5-phospho-D-ribosyl)imidazole-4-carboxamide
Step 1 of 1: IMP cyclohydrolase (EC 3.5.4.10); phosphoribosylaminoimidazolecarboxamide formyltransferase (EC 2.1.2.3). Genes: purH (DIS07_11900, A0A2U2J8H6)
  IMP + H2O = 5-formamido-1-(5-phospho-D-ribosyl)imidazole-4-carboxamide [RHEA:18445]
  (6R)-10-formyltetrahydrofolate + 5-amino-1-(5-phospho-beta-D-ribosyl)imidazole-4-carboxamide = 5-formamido-1-(5-phospho-D-ribosyl)imidazole-4-carboxamide + (6S)-5,6,7,8-tetrahydrofolate [RHEA:22192]

Sub-pathway: N(1)-(5-phospho-D-ribosyl)glycinamide from 5-phospho-alpha-D-ribose 1-diphosphate
Step 2 of 2: phosphoribosylamine--glycine ligase (EC 6.3.4.13). Genes: purD (DIS07_03885, A0A2U2JB85)
  5-phospho-beta-D-ribosylamine + glycine + ATP = N(1)-(5-phospho-beta-D-ribosyl)glycinamide + ADP + phosphate + H(+) [RHEA:17453]

Sub-pathway: N(2)-formyl-N(1)-(5-phospho-D-ribosyl)glycinamide from N(1)-(5-phospho-D-ribosyl)glycinamide (10-formyl THF route)
Step 1 of 1: phosphoribosylglycinamide formyltransferase 1 (EC 2.1.2.2). Genes: DIS07_05865 (A0A2U2JCC0)
  N(1)-(5-phospho-beta-D-ribosyl)glycinamide + (6R)-10-formyltetrahydrofolate = N(2)-formyl-N(1)-(5-phospho-beta-D-ribosyl)glycinamide + (6S)-5,6,7,8-tetrahydrofolate + H(+) [RHEA:15053]

Sub-pathway: 5-amino-1-(5-phospho-D-ribosyl)imidazole from N(2)-formyl-N(1)-(5-phospho-D-ribosyl)glycinamide
Step 1 of 2: phosphoribosylformylglycinamidine synthase (EC 6.3.5.3). Genes: purL (DIS07_10585, A0A2U2J990)
  N(2)-formyl-N(1)-(5-phospho-beta-D-ribosyl)glycinamide + L-glutamine + ATP + H2O = 2-formamido-N(1)-(5-O-phospho-beta-D-ribosyl)acetamidine + L-glutamate + ADP + phosphate + H(+) [RHEA:17129]
Step 2 of 2: phosphoribosylformylglycinamidine cyclo-ligase (EC 6.3.3.1). Genes: DIS07_14645 (A0A2U2J771)
  2-formamido-N(1)-(5-O-phospho-beta-D-ribosyl)acetamidine + ATP = 5-amino-1-(5-phospho-beta-D-ribosyl)imidazole + ADP + phosphate + H(+) [RHEA:23032]

Sub-pathway: 5-amino-1-(5-phospho-D-ribosyl)imidazole-4-carboxylate from 5-amino-1-(5-phospho-D-ribosyl)imidazole (N5-CAIR route)
Step 1 of 2: 5-(carboxyamino)imidazole ribonucleotide synthase (EC 6.3.4.18). Genes: purK (DIS07_06750, A0A2U2JCS6)
  5-amino-1-(5-phospho-beta-D-ribosyl)imidazole + hydrogencarbonate + ATP = 5-carboxyamino-1-(5-phospho-D-ribosyl)imidazole + ADP + phosphate + 2 H(+) [RHEA:19317]
Step 2 of 2: 5-(carboxyamino)imidazole ribonucleotide mutase (EC 5.4.99.18). Genes: purE (DIS07_06745, A0A2U2JCP8)
  5-carboxyamino-1-(5-phospho-D-ribosyl)imidazole + H(+) = 5-amino-1-(5-phospho-D-ribosyl)imidazole-4-carboxylate [RHEA:13193]

Sub-pathway: 5-amino-1-(5-phospho-D-ribosyl)imidazole-4-carboxamide from 5-amino-1-(5-phospho-D-ribosyl)imidazole-4-carboxylate
Step 1 of 2: phosphoribosylaminoimidazolesuccinocarboxamide synthase (EC 6.3.2.6). Genes: purC (DIS07_08000, A0A2U2JA16)
  5-amino-1-(5-phospho-D-ribosyl)imidazole-4-carboxylate + L-aspartate + ATP = (2S)-2-[5-amino-1-(5-phospho-beta-D-ribosyl)imidazole-4-carboxamido]succinate + ADP + phosphate + 2 H(+) [RHEA:22628]
Step 2 of 2: adenylosuccinate lyase (EC 4.3.2.2). Genes: DIS07_09875 (A0A2U2J8V5)
  N(6)-(1,2-dicarboxyethyl)-AMP = fumarate + AMP [RHEA:16853]
  (2S)-2-[5-amino-1-(5-phospho-beta-D-ribosyl)imidazole-4-carboxamido]succinate = 5-amino-1-(5-phospho-beta-D-ribosyl)imidazole-4-carboxamide + fumarate [RHEA:23920]

Sub-pathway: formate from 10-formyl-5,6,7,8-tetrahydrofolate
Step 1 of 1: formyltetrahydrofolate deformylase (EC 3.5.1.10). Genes: purU (DIS07_09310, A0A2U2JAP6)
  (6R)-10-formyltetrahydrofolate + H2O = (6S)-5,6,7,8-tetrahydrofolate + formate + H(+) [RHEA:19833]
